Phosphate and sulfur in Bacillus psychrosaccharolyticus ATCC 23296
Subsystem of EMBL GEMs Bacillus psychrosaccharolyticus ATCC 23296, a genome-scale metabolic model of Bacillus psychrosaccharolyticus ATCC 23296. It holds 7 reactions and 1 gene.
The model file names no subsystems; reactions are grouped by the subsystem or pathway that their identifiers have in BiGG, VMH, KEGG or MetaCyc, so a group may be only a fragment of its pathway.

1. FMN dependent monooxygenase  ethanesulfonate
   O2 + Ethanesulfonate + Flavin mononucleotide reduced => Acetaldehyde + FMN + H+ + H2O + Sulfite  (cytosol)
   Genes: WP_040376731.1

2. FmnRD dependent monooxygenase  methanesulfonate
   Methanesulfonate + O2 + Flavin mononucleotide reduced => Formaldehyde + FMN + H+ + H2O + Sulfite  (cytosol)
   Genes: WP_040376731.1

3. FMN dependent monooxygenase  butanesulfonate
   O2 + Butanesulfonate + Flavin mononucleotide reduced => Butanal + FMN + H+ + H2O + Sulfite  (cytosol)
   Genes: WP_040376731.1

4. FMN dependent monooxygenase  hexanesulfonate
   O2 + Flavin mononucleotide reduced + Hexanesulfonate => FMN + H+ + H2O + Sulfite + Hexanal  (cytosol)
   Genes: WP_040376731.1

5. FMN dependent monooxygenase  taurine
   O2 + Taurine + Flavin mononucleotide reduced => FMN + H+ + H2O + Sulfite + Aminoacetaldehyde  (cytosol)
   Genes: WP_040376731.1

6. FMN dependent monooxygenase  sulfoacetate
   O2 + Flavin mononucleotide reduced + Sulfoacetate => FMN + Glyoxylate + H+ + H2O + Sulfite  (cytosol)
   Genes: WP_040376731.1

7. FMN dependent monooxygenase  isethionate
   O2 + Flavin mononucleotide reduced + Isethionate => FMN + Glycolaldehyde + H+ + H2O + Sulfite  (cytosol)
   Genes: WP_040376731.1